Organism: Salinimonas sediminis N102, genome GCF_003429285.1 (Gammaproteobacteria); 7 of 7 orthologous groups of one pathway present.

- NqrA, Na+-transporting NADH:ubiquinone oxidoreductase, subunit NqrA (COG1726; EC 7.2.1.1): D0Y50_RS16300 (WP_117318005.1, 446 aa)
- NqrB, Na+-transporting NADH:ubiquinone oxidoreductase, subunit NqrB (COG1805; EC 7.2.1.1): D0Y50_RS16295 (WP_117318004.1, 401 aa)
- NqrC, Na+-transporting NADH:ubiquinone oxidoreductase, subunit NqrC (COG2869; EC 7.2.1.1): D0Y50_RS16290 (WP_117318003.1, 254 aa)
- NqrD, Na+-transporting NADH:ubiquinone oxidoreductase, subunit NqrD (COG1347; EC 7.2.1.1): D0Y50_RS16285 (WP_108568387.1, 210 aa)
- NqrE, Na+-transporting NADH:ubiquinone oxidoreductase, subunit NqrE (COG2209; EC 7.2.1.1): D0Y50_RS16280 (WP_108568388.1, 202 aa)
- NqrF, Na+-transporting NADH:ubiquinone oxidoreductase, subunit NqrF (COG2871; EC 7.2.1.1): D0Y50_RS10325 (WP_232366235.1, 369 aa), D0Y50_RS12800 (WP_108566106.1, 614 aa), D0Y50_RS16275 (WP_117318002.1, 409 aa)
- NqrM, Na+-NQR maturation protein NqrM (COG2991): D0Y50_RS16265 (WP_117318000.1, 77 aa)

Pathway or system: Na+-translocating NADH dehydrogenase.
